# Phenylalanine, tyrosine and tryptophan biosynthesis - Vibrio campbellii ATCC BAA-1116
KEGG pathway vca00400
Organism: Vibrio campbellii ATCC BAA-1116 (Prokaryotes > Bacteria > other Gammaproteobacteria > Vibrio)
Derived from the reference map by orthology, which does not show that the pathway is active here.
Class: Metabolism > Amino acid metabolism

Shikimate pathway, phosphoenolpyruvate + erythrose-4P => chorismate (module M00022, complete in this genome):
1. Phosphoenolpyruvate + D-Erythrose 4-phosphate => 2-Dehydro-3-deoxy-D-arabino-heptonate 7-phosphate. Phosphoenolpyruvate + D-Erythrose 4-phosphate + H2O <=> 2-Dehydro-3-deoxy-D-arabino-heptonate 7-phosphate + Orthophosphate (R01826, EC 2.5.1.54). Catalysed by 3-deoxy-7-phosphoheptulonate synthase: M892_01610, M892_07945, M892_20755.
2. 2-Dehydro-3-deoxy-D-arabino-heptonate 7-phosphate => 3-Dehydroquinate. 2-Dehydro-3-deoxy-D-arabino-heptonate 7-phosphate <=> 3-Dehydroquinate + Orthophosphate (R03083, EC 4.2.3.4). Catalysed by 3-dehydroquinate synthase: aroB (M892_12490).
3. 3-Dehydroquinate <=> 3-Dehydroshikimate. 3-Dehydroquinate <=> 3-Dehydroshikimate + H2O (R03084, EC 4.2.1.10). Catalysed by 3-dehydroquinate dehydratase II: M892_11760.
4. 3-Dehydroshikimate <=> Shikimate. Shikimate + NADP+ <=> 3-Dehydroshikimate + NADPH + H+ (R02413, EC 1.1.1.25). Catalysed by shikimate dehydrogenase: aroE (M892_10825).
5. Shikimate => Shikimate 3-phosphate. ATP + Shikimate <=> ADP + Shikimate 3-phosphate (R02412, EC 2.7.1.71). Catalysed by shikimate kinase: aroK (M892_12485).
6. Shikimate 3-phosphate <=> 5-O-(1-Carboxyvinyl)-3-phosphoshikimate. Phosphoenolpyruvate + Shikimate 3-phosphate <=> Orthophosphate + 5-O-(1-Carboxyvinyl)-3-phosphoshikimate (R03460, EC 2.5.1.19). Catalysed by 3-phosphoshikimate 1-carboxyvinyltransferase: M892_05270.
7. 5-O-(1-Carboxyvinyl)-3-phosphoshikimate => Chorismate. 5-O-(1-Carboxyvinyl)-3-phosphoshikimate <=> Chorismate + Orthophosphate (R01714, EC 4.2.3.5). Catalysed by chorismate synthase: M892_15485.

Tryptophan biosynthesis, chorismate => tryptophan (module M00023, complete in this genome):
1. Chorismate => Anthranilate. Chorismate + Ammonia <=> Anthranilate + Pyruvate + H2O (R00985, EC 4.1.3.27). Catalysed by anthranilate synthase component I: M892_17090; anthranilate synthase component II: M892_17085. Alternatively: Chorismate + L-Glutamine <=> Anthranilate + Pyruvate + L-Glutamate (R00986, EC 4.1.3.27). Catalysed by anthranilate synthase component I: M892_17090; anthranilate synthase component II: M892_17085.
2. Anthranilate <=> N-(5-Phospho-D-ribosyl)anthranilate. N-(5-Phospho-D-ribosyl)anthranilate + Diphosphate <=> Anthranilate + 5-Phospho-alpha-D-ribose 1-diphosphate (R01073, EC 2.4.2.18). Catalysed by anthranilate phosphoribosyltransferase: M892_17080.
3. N-(5-Phospho-D-ribosyl)anthranilate <=> 1-(2-Carboxyphenylamino)-1-deoxy-D-ribulose 5-phosphate (R03509, EC 5.3.1.24). Catalysed by indole-3-glycerol phosphate synthase / phosphoribosylanthranilate isomerase: M892_17075.
4. 1-(2-Carboxyphenylamino)-1-deoxy-D-ribulose 5-phosphate <=> Indoleglycerol phosphate. 1-(2-Carboxyphenylamino)-1-deoxy-D-ribulose 5-phosphate <=> Indoleglycerol phosphate + CO2 + H2O (R03508, EC 4.1.1.48). Catalysed by indole-3-glycerol phosphate synthase / phosphoribosylanthranilate isomerase: M892_17075.
5. Indoleglycerol phosphate <=> L-Tryptophan. L-Serine + Indoleglycerol phosphate <=> L-Tryptophan + D-Glyceraldehyde 3-phosphate + H2O (R02722, EC 4.2.1.20). Catalysed by tryptophan synthase alpha chain: M892_17065; tryptophan synthase beta chain: M892_17070.

Phenylalanine biosynthesis, chorismate => phenylpyruvate => phenylalanine (module M00024, complete in this genome):
1. Chorismate <=> Prephenate (R01715, EC 5.4.99.5). Catalysed by chorismate mutase / prephenate dehydratase: pheA (M892_07905); chorismate mutase / prephenate dehydrogenase: tyrA (M892_07940).
2. Prephenate => Phenylpyruvate. Prephenate <=> Phenylpyruvate + H2O + CO2 (R01373, EC 4.2.1.51, 4.2.1.91). Catalysed by cyclohexadienyl dehydratase: M892_10655; prephenate dehydratase: M892_21780; chorismate mutase / prephenate dehydratase: pheA.
3. Phenylpyruvate <=> L-Phenylalanine. L-Phenylalanine + 2-Oxoglutarate <=> Phenylpyruvate + L-Glutamate (R00694, EC 2.6.1.1, 2.6.1.57, 2.6.1.9). Catalysed by aspartate aminotransferase: M892_23050; histidinol-phosphate aminotransferase: M892_04015; aromatic-amino-acid transaminase: M892_03740.

Tyrosine biosynthesis, chorismate => HPP => tyrosine (module M00025, complete in this genome):
1. Chorismate <=> Prephenate. Reaction R01715 (pheA, tyrA), as in step 1 of module M00024.
2. Prephenate <=> 3-(4-Hydroxyphenyl)pyruvate. Prephenate + NAD+ <=> 3-(4-Hydroxyphenyl)pyruvate + CO2 + NADH + H+ (R01728, EC 1.3.1.12). Catalysed by chorismate mutase / prephenate dehydrogenase: tyrA.
3. 3-(4-Hydroxyphenyl)pyruvate <=> L-Tyrosine. L-Tyrosine + 2-Oxoglutarate <=> 3-(4-Hydroxyphenyl)pyruvate + L-Glutamate (R00734, EC 2.6.1.1, 2.6.1.57, 2.6.1.9). Catalysed by aspartate aminotransferase: M892_23050; histidinol-phosphate aminotransferase: M892_04015; aromatic-amino-acid transaminase: M892_03740.

Further reactions:
- Prephenate => L-Arogenate. Oxaloacetate + L-Arogenate <=> L-Aspartate + Prephenate (R01731, EC 2.6.1.57). Catalysed by aromatic-amino-acid transaminase: M892_03740.
- L-Arogenate => L-Phenylalanine. L-Arogenate <=> L-Phenylalanine + H2O + CO2 (R00691, EC 4.2.1.51, 4.2.1.91). Catalysed by cyclohexadienyl dehydratase: M892_10655; prephenate dehydratase: M892_21780; chorismate mutase / prephenate dehydratase: pheA.
- Indoleglycerol phosphate <=> Indole. Indoleglycerol phosphate <=> Indole + D-Glyceraldehyde 3-phosphate (R02340, EC 4.2.1.20). Catalysed by tryptophan synthase alpha chain: M892_17065; tryptophan synthase beta chain: M892_17070.
- Indole => L-Tryptophan. L-Serine + Indole <=> L-Tryptophan + H2O (R00674, EC 4.2.1.20). Catalysed by tryptophan synthase alpha chain: M892_17065; tryptophan synthase beta chain: M892_17070.
- L-Phenylalanine => L-Tyrosine. Tetrahydrobiopterin + L-Phenylalanine + Oxygen <=> Dihydrobiopterin + L-Tyrosine + H2O (R01795, EC 1.14.16.1). Catalysed by phenylalanine-4-hydroxylase: phhA (M892_24285).

Modules complete in this genome:
- Shikimate pathway, phosphoenolpyruvate + erythrose-4P => chorismate (M00022)
- Tryptophan biosynthesis, chorismate => tryptophan (M00023)
- Phenylalanine biosynthesis, chorismate => phenylpyruvate => phenylalanine (M00024)
- Tyrosine biosynthesis, chorismate => HPP => tyrosine (M00025)
